Glyoxylate and dicarboxylate metabolism - Iamia majanohamensis
KEGG pathway ima00630
Organism: Iamia majanohamensis (Prokaryotes > Bacteria > Actinomycetota > Iamia)
Genes are placed on KEGG's reference pathway by orthology. The organism may not use every step.
Class: Metabolism > Carbohydrate metabolism

## Ethylmalonyl pathway (module M00373, partly present)
1) Acetyl-CoA => Acetoacetyl-CoA. 2 Acetyl-CoA <=> CoA + Acetoacetyl-CoA (R00238, EC 2.3.1.9). Catalysed by acetyl-CoA C-acetyltransferase: PO878_01315, PO878_08130, PO878_16310, PO878_16410, PO878_16675, PO878_16865, PO878_18230.
2) Acetoacetyl-CoA => (R)-3-Hydroxybutanoyl-CoA. Reaction R01977. No gene is listed for this step.
3) (R)-3-Hydroxybutanoyl-CoA => Crotonoyl-CoA. Reaction R03027. No gene is listed for this step.
4) Crotonoyl-CoA => (2S)-Ethylmalonyl-CoA. Reaction R09291. No gene is listed for this step.
5) (2S)-Ethylmalonyl-CoA <=> (2R)-Ethylmalonyl-CoA (R09979, EC 5.1.99.1). Catalysed by methylmalonyl-CoA/ethylmalonyl-CoA epimerase: mce (PO878_01335).
6) (2R)-Ethylmalonyl-CoA <=> (2S)-Methylsuccinyl-CoA (R09292, EC 5.4.99.63). Catalysed by ethylmalonyl-CoA mutase: PO878_20385.
7) (2S)-Methylsuccinyl-CoA => 2-Methylfumaryl-CoA. (2S)-Methylsuccinyl-CoA + Electron-transferring flavoprotein <=> 2-Methylfumaryl-CoA + Reduced electron-transferring flavoprotein (R09293, EC 1.3.8.12). Catalysed by (2S)-methylsuccinyl-CoA dehydrogenase: PO878_07060.
8) 2-Methylfumaryl-CoA => L-erythro-3-Methylmalyl-CoA. Reaction R05076. No gene is listed for this step.
9) L-erythro-3-Methylmalyl-CoA => Propanoyl-CoA + Glyoxylate. Propanoyl-CoA + Glyoxylate <=> L-erythro-3-Methylmalyl-CoA (R00934, EC 4.1.3.24). Catalysed by malyl-CoA/(S)-citramalyl-CoA lyase: PO878_12810.
10) Glyoxylate <=> L-Malyl-CoA. L-Malyl-CoA <=> Acetyl-CoA + Glyoxylate (R00473, EC 4.1.3.24). Catalysed by malyl-CoA/(S)-citramalyl-CoA lyase: PO878_12810.
11) L-Malyl-CoA => (S)-Malate. Reaction R10612. No gene is listed for this step.
12) From the product of step 9: Propanoyl-CoA => (S)-Methylmalonyl-CoA. ATP + Propanoyl-CoA + HCO3- <=> ADP + Orthophosphate + (S)-Methylmalonyl-CoA (R01859, EC 6.4.1.3). Catalysed by acetyl-CoA/propionyl-CoA/long-chain acyl-CoA carboxylase, biotin carboxylase, biotin carboxyl carrier protein: PO878_07625.
13) (S)-Methylmalonyl-CoA => (R)-Methylmalonyl-CoA. (R)-Methylmalonyl-CoA <=> (S)-Methylmalonyl-CoA (R02765, EC 5.1.99.1). Catalysed by methylmalonyl-CoA/ethylmalonyl-CoA epimerase: mce.
14) (R)-Methylmalonyl-CoA <=> Succinyl-CoA (R00833, EC 5.4.99.2). Catalysed by methylmalonyl-CoA mutase: scpA (PO878_07590).

## Glyoxylate cycle (module M00012, partly present)
1) Acetyl-CoA + Oxaloacetate <=> Citrate. Citrate + CoA <=> Acetyl-CoA + H2O + Oxaloacetate (R00351, EC 2.3.3.1). Catalysed by citrate synthase: PO878_07890, PO878_21090, PO878_21095.
2) Citrate <=> cis-Aconitate. Citrate <=> cis-Aconitate + H2O (R01325, EC 4.2.1.3). Catalysed by aconitate hydratase: PO878_07675.
3) cis-Aconitate <=> Isocitrate. Isocitrate <=> cis-Aconitate + H2O (R01900, EC 4.2.1.3). Catalysed by aconitate hydratase: PO878_07675.
4) Isocitrate => Glyoxylate. Reaction R00479. No gene is listed for this step.
5) Acetyl-CoA + Glyoxylate => (S)-Malate. Reaction R00473 (PO878_12810), as in step 10 of module M00373. Then: L-Malyl-CoA + H2O <=> (S)-Malate + CoA (R10612). No gene is listed for this reaction.
6) (S)-Malate <=> Oxaloacetate. (S)-Malate + NAD+ <=> Oxaloacetate + NADH + H+ (R00342, EC 1.1.1.37). Catalysed by malate dehydrogenase: PO878_01885.

## Further reactions
2-Phosphoglycolate => Glycolate. 2-Phosphoglycolate + H2O <=> Glycolate + Orthophosphate (R01334, EC 3.1.3.18). Catalysed by phosphoglycolate phosphatase: PO878_06440.
Glycolate + Oxygen <=> Glyoxylate + Hydrogen peroxide (R00475, EC 1.1.3.15). Catalysed by glycolate dehydrogenase FAD-linked subunit: PO878_21590.
Hydrogen peroxide => Oxygen. 2 Hydrogen peroxide <=> Oxygen + 2 H2O (R00009, EC 1.11.1.6). Catalysed by catalase: PO878_20500.
Glycine => L-Serine. 5,10-Methylenetetrahydrofolate + Glycine + H2O <=> Tetrahydrofolate + L-Serine (R00945, EC 2.1.2.1). Catalysed by glycine hydroxymethyltransferase: PO878_18245.
Hydroxypyruvate => D-Glycerate. D-Glycerate + NAD+ <=> Hydroxypyruvate + NADH + H+ (R01388, EC 1.1.1.26). Catalysed by glyoxylate reductase: PO878_05000.
Glycine => Ammonia. Glycine + Tetrahydrofolate + NAD+ <=> 5,10-Methylenetetrahydrofolate + Ammonia + CO2 + NADH + H+ (R01221, EC 1.4.1.27). Catalysed by glycine cleavage system P protein (glycine dehydrogenase): gcvP (PO878_11030); dihydrolipoyl dehydrogenase: lpdA (PO878_07365); glycine cleavage system T protein (aminomethyltransferase): gcvT (PO878_11035); glycine cleavage system H protein: gcvH (PO878_11065).
2-Oxoglutarate + Glyoxylate => 2-Hydroxy-3-oxoadipate. 2-Hydroxy-3-oxoadipate + CO2 <=> 2-Oxoglutarate + Glyoxylate (R00474, EC 2.2.1.5). Catalysed by multifunctional 2-oxoglutarate metabolism enzyme: PO878_13310.
Glycolate => Glyoxylate. Glycolate + Acceptor <=> Glyoxylate + Reduced acceptor (R00476, EC 1.1.99.14). Catalysed by glycolate dehydrogenase FAD-linked subunit: PO878_21590.
Glycolate <=> Glyoxylate. Glycolate + NAD+ <=> Glyoxylate + NADH + H+ (R00717, EC 1.1.1.26). Catalysed by glyoxylate reductase: PO878_05000.
L-Glutamate => L-Glutamine. ATP + L-Glutamate + Ammonia <=> ADP + Orthophosphate + L-Glutamine (R00253, EC 6.3.1.2). Catalysed by glutamine synthetase: PO878_10555, glnA (PO878_18835), PO878_18840, PO878_18845, PO878_21395.
D-Glycerate => 2-Phospho-D-glycerate. D-Glycerate + ATP <=> 2-Phospho-D-glycerate + ADP (R08572, EC 2.7.1.165). Catalysed by glycerate 2-kinase: PO878_03525.
Acetate => Acetyl-CoA. ATP + Acetate + CoA <=> AMP + Diphosphate + Acetyl-CoA (R00235, EC 6.2.1.1). Catalysed by acetyl-CoA synthetase: acs (PO878_19620).

## Compounds on the reference map, across all species
Oxygen; CO2; Ammonia; Pyruvate; Acetyl-CoA; L-Glutamate; 2-Oxoglutarate; Hydrogen peroxide; Acetate; Oxaloacetate; Glycine; Succinate; Glyoxylate; Formate; L-Glutamine; L-Serine; Succinyl-CoA; Propanoyl-CoA; Glycerone phosphate; Butanoyl-CoA; (S)-Malate; Citrate; Glycolate; Hydroxypyruvate; 3-Phospho-D-glycerate; Oxalate; D-Glycerate; Glycolaldehyde; Isocitrate; Oxalyl-CoA; Acetoacetyl-CoA; cis-Aconitate; meso-Tartaric acid; 2-Phospho-D-glycerate; (S)-Methylmalonyl-CoA; Formyl-CoA; Crotonoyl-CoA; Pentanoyl-CoA; (R,R)-Tartaric acid; Dihydroxyfumarate; 2-Phosphoglycolate; 4-Hydroxy-2-oxoglutarate; 2-Hydroxy-3-oxopropanoate; D-Ribulose 1,5-bisphosphate; (R)-Methylmalonyl-CoA; Ethylene glycol; Mesaconate; 3-Ethylmalate; 3-Oxalomalate; 3-Propylmalate; Formyl phosphate; 2-Hydroxy-3-oxoadipate; 2-Hydroxy-3-oxosuccinate; trans-2,3-Epoxysuccinate; (R)-3-Hydroxybutanoyl-CoA; L-threo-3-Methylaspartate; L-Malyl-CoA; L-erythro-3-Methylmalyl-CoA; 2-Methylfumaryl-CoA; N-Formylderivatives; (2S)-Ethylmalonyl-CoA; (2S)-Methylsuccinyl-CoA; (2R)-Ethylmalonyl-CoA; D-Ribulose 1-phosphate

## Modules complete in this genome
Glycine cleavage system (M00621)

## Related pathways
Glycolysis / Gluconeogenesis; Citrate cycle (TCA cycle); Pentose phosphate pathway; Ascorbate and aldarate metabolism; Fatty acid degradation; Purine metabolism; Alanine, aspartate and glutamate metabolism; Glycine, serine and threonine metabolism; Pyruvate metabolism; Carbon fixation by Calvin cycle; Vitamin B6 metabolism; Nitrogen metabolism
